Plant polysaccharide degradation in Enterobacter asburiae LF7a
Subsystem of AGORA2 Enterobacter asburiae LF7a, a genome-scale metabolic model of Enterobacter asburiae LF7a, version 2.01. It holds 5 reactions and 3 genes.

1. a-galactosidase (stachyose) (STYSGH), EC 3.2.1.22
   H2O + Stachyose <-> D-Galactose + Raffinose  (cytosol)
   Genes: g.27062.CDS.4416
   MetaNetX MNXR35877

2. Raffinose galactohydrolase (RAFGH), EC 3.2.1.22
   H2O + Raffinose -> D-Galactose + Sucrose  (cytosol)
   Genes: g.27062.CDS.4416
   MetaNetX MNXR32322

3. sucrose hydrolyzing enzyme (SUCR), EC 3.2.1.26
   H2O + Sucrose -> D-Fructose + D-glucose  (cytosol)
   Genes: g.27062.CDS.1769
   MetaNetX MNXR93687

4. raffinose hydrolyzing enzyme (RAFH), EC 3.2.1.26
   H2O + Raffinose -> D-Fructose + Melibiose  (cytosol)
   Genes: g.27062.CDS.2446
   MetaNetX MNXR84097

5. a-galactosidase (melibiose) (GALS3), EC 3.2.1.22
   H2O + Melibiose -> D-Galactose + D-glucose  (cytosol)
   Genes: g.27062.CDS.4416
   MetaNetX MNXR93706

Genes: g.27062.CDS.4416, g.27062.CDS.2446, g.27062.CDS.1769